Oxidoreductases: acting on single donors with incorporation of molecular oxygen (oxygenases). The oxygen incorporated need not be derived from O2 (EC 1.13) in the metabolic network rhea_SYNY3 of Synechocystis sp. (strain ATCC 27184 / PCC 6803 / Kazusa)

- quercetin 2,3-dioxygenase: 2-(3,4-dihydroxybenzoyloxy)-4,6-dihydroxybenzoate + CO <=> quercetin + O2 [generic compartment 1]. Genes: sll1773. EC 1.13.11.24
- all-trans-8'-apo-beta-carotenal 15,15'-oxygenase: all-trans-retinal + (2E,4E,6E)-2,6-dimethylocta-2,4,6-trienedial <=> O2 + all-trans-8'-apo-beta-carotenal [generic compartment 1]. Genes: sll1541. EC 1.13.11.75
